# Two-component system - Actinobacillus suis ATCC 33415
KEGG pathway ass02020
Organism: Actinobacillus suis ATCC 33415 (Prokaryotes > Bacteria > other Gammaproteobacteria > Actinobacillus)
The steps and any description are KEGG's general ones. This genome's genes are matched to them by orthology.
Class: Environmental Information Processing > Signal transduction

Interactions and regulation (reference wiring, genes placed by orthology):
* Key: -> activation, -| inhibition, => induced expression, =| repressed expression, --- binding, -+- dissociation, ..> indirect effect, -/- lost interaction, ... state change.
* Orthophosphate is linked to ASU1_00555 [phoR] (relation type not given)
* ASU1_00555 [phoR] -> ASU1_00550 [phoB] (phosphorylation)
* ASU1_00550 [phoB] => ASU1_03080 [ALP]
* Nitrate/Nitrite is linked to ASU1_02735 [narQ] (relation type not given)
* ASU1_02735 [narQ] -> ASU1_06955 [narP] (phosphorylation)
* D-Glucose 6-phosphate is linked to ASU1_05845 [uhpC]/ASU1_09010 [uhpC] (relation type not given)
* ASU1_05845 [uhpC]/ASU1_09010 [uhpC] -> ASU1_05850 [uhpB]
* ASU1_05850 [uhpB] -> ASU1_05855 [uhpA] (phosphorylation)
* ASU1_05855 [uhpA] => uhpT
* cpxA -> ASU1_03645 [cpxR] (phosphorylation)
* L-Noradrenaline/L-Adrenaline -> ASU1_01610 [qseC]
* ASU1_01610 [qseC] -> ASU1_01615 [qseB] (phosphorylation)
* Ubiquinone/Menaquinone/2-Demethylmenaquinone -| ASU1_01965 [arcB]
* ASU1_01965 [arcB] -> ASU1_07020 [arcA] (phosphorylation)
* glnD -> ASU1_08785 [glnB]
* ASU1_05930 [pgtC] -> ASU1_05925 [pgtB]
* ASU1_05925 [pgtB] -> ASU1_05920 [pgtA] (phosphorylation)
* ASU1_05920 [pgtA] => ASU1_05935 [pgtP]
* L-Noradrenaline/L-Adrenaline is linked to ASU1_01610 [qseC] (relation type not given)

Genes:
* ASU1_00555: phosphate regulon sensor protein PhoR [K07636; EC 2.7.13.3]
* ASU1_00550: phosphate regulon transcriptional regulatory protein [K07657]
* ASU1_03080: alkaline phosphatase [K01077; EC 3.1.3.1]
* ASU1_00525: phosphate-binding periplasmic protein [K02040]
* cpxA (ASU1_03650): two-component sensor protein [K07640; EC 2.7.13.3]
* ASU1_03645: transcriptional regulatory protein CpxR [K07662]
* ASU1_01610: sensor protein QseC [K07645; EC 2.7.13.3]
* ASU1_01615: transcriptional regulatory protein [K07666]
* ASU1_08445: cytochrome c-type protein [K03532]
* ASU1_08450: trimethylamine N-oxide reductase I catalytic subunit [K07811; EC 1.7.2.3]
* torD (ASU1_08455): chaperone protein TorD [K03533]
* ASU1_01965: aerobic respiration control sensor protein [K07648; EC 2.7.13.3]
* ASU1_07020: two-component response regulator [K07773]
* dnaA (ASU1_00005): chromosomal replication initiation protein [K02313]
* ASU1_06380: citrate lyase ligase [K01910; EC 6.2.1.22]
* ASU1_04190: citrate lyase subunit gamma [K01646]
* ASU1_04185: citrate lyase beta chain [K01644; EC 4.1.3.34]
* ASU1_04180: citrate lyase subunit alpha [K01643; EC 2.8.3.10]
* ASU1_04175: Holo-ACP synthase, triphosphoribosyl-dephospho-CoA synthase [K13927; EC 2.7.7.61, 2.4.2.52]
* ASU1_07225: anaerobic C4-dicarboxylate transporter [K07792]
* ASU1_10275: anaerobic C4-dicarboxylate transporter [K07792]
* ASU1_02735: nitrate/nitrite sensor protein NarQ [K07674; EC 2.7.13.3]
* ASU1_06955: nitrate/nitrite response regulator protein [K07685]
* ASU1_10290: fumarate reductase flavoprotein subunit [K00244; EC 1.3.5.1]
* ASU1_10295: fumarate reductase iron-sulfur subunit [K00245; EC 1.3.5.1]
* ASU1_10300: fumarate reductase subunit C [K00246]
* ASU1_10305: fumarate reductase subunit D [K00247]
* ASU1_05845: regulatory protein UhpC [K07783]
* ASU1_09010: regulatory protein UhpC [K07783]
* ASU1_05850: sensory histidine kinase UhpB [K07675; EC 2.7.13.3]
* ASU1_05855: UhpA family transcriptional regulator [K07686]
* uhpT (ASU1_05860): sugar phosphate antiporter [K07784]
* ASU1_03515: carbon storage regulator [K03563]
* ASU1_04025: flp operon protein Flp1 [K02651]
* ASU1_04030: hypothetical protein [K02651]
* ASU1_04040: flp operon protein C [K02279]
* ASU1_04045: rough colony protein A [K02280]
* ASU1_04055: Flp pilus assembly protein, ATPase [K02282]
* ASU1_04060: tight adherence protein A [K02283; EC 7.4.2.8]
* ASU1_04065: tight adherence protein B [K12510]
* ASU1_04070: tight adherence protein C [K12511]
* glnD (ASU1_03790): PII uridylyl-transferase [K00990; EC 2.7.7.59]
* ASU1_08785: nitrogen regulatory protein P-II [K04751]
* ASU1_07555: glutamine synthetase [K01915; EC 6.3.1.2]
* ASU1_05930: putative 2-aminoethylphosphonate ABC transporter periplasmic 2-aminoethylphosphonate-binding protein [K08478]
* ASU1_05925: sensory histidine kinase AtoS [K08475; EC 2.7.13.3]
* ASU1_05920: acetoacetate metabolism regulatory protein AtoC [K08476]
* ASU1_05935: sn-glycerol-3-phosphate transporter [K11382]
* ASU1_07455: DNA-binding transcriptional dual regulator Crp [K10914]
* ASU1_05635: cytochrome D ubiquinol oxidase, subunit I [K00425; EC 7.1.1.7]
* ASU1_05630: cytochrome D ubiquinol oxidase, subunit II [K00426; EC 7.1.1.7]
* ASU1_00210: polysaccharide export protein Wza [K01991]
* ASU1_10155: capsule polysaccharide export protein [K01991]
* ASU1_00205: non-specific protein-tyrosine kinase [K16692; EC 2.7.10.3]
* ASU1_09915: UDP-N-acetylglucosamine 2-epimerase [K01791; EC 5.1.3.14]
* wecC (ASU1_09920): UDP-N-acetyl-D-mannosamine dehydrogenase [K02472; EC 1.1.1.336]
